Organism: Akkermansia muciniphila ATCC BAA-835, genome GCF_000020225.1 (Verrucomicrobiota); 10 of 11 orthologous groups of one pathway present.

- MurA, UDP-N-acetylglucosamine enolpyruvyl transferase (COG0766; EC 2.5.1.7): AMUC_RS10120 (WP_012420923.1, 425 aa)
- MurB, UDP-N-acetylmuramate dehydrogenase (COG0812; 1.3.1.98): AMUC_RS03590 (WP_012419712.1, 765 aa)
- MurC, UDP-N-acetylmuramate-alanine ligase (COG0773; EC 6.3.2.8): AMUC_RS03590 (WP_012419712.1, 765 aa), AMUC_RS03705 (WP_012419733.1, 460 aa)
- MurD, UDP-N-acetylmuramoylalanine-D-glutamate ligase (COG0771; EC 6.3.2.9): AMUC_RS03570 (WP_012419708.1, 436 aa)
- MurE, UDP-N-acetylmuramyl tripeptide synthase (COG0769; EC 6.3.2.13): AMUC_RS03555 (WP_012419705.1, 501 aa)
- MurF, UDP-N-acetylmuramyl pentapeptide synthase (COG0770; EC 6.3.2.10): AMUC_RS03560 (WP_012419706.1, 457 aa)
- Rfe, UDP-N-acetylmuramyl pentapeptide phosphotransferase/UDP-N-acetylglucosamine-1-phosphate transferase (COG0472; EC 2.7.8.13): AMUC_RS03565 (WP_012419707.1, 367 aa)
- MurG, UDP-N-acetylglucosamine:LPS N-acetylglucosamine transferase (COG0707; EC 2.4.1.227): AMUC_RS03585 (WP_012419711.1, 374 aa), AMUC_RS05230 (WP_012420020.1, 375 aa)
- DdlA, D-alanine-D-alanine ligase (COG1181; EC 6.3.2.4): AMUC_RS03595 (WP_012419713.1, 311 aa), AMUC_RS03960 (WP_208012747.1, 323 aa)
- Alr, Alanine racemase (COG0787; EC 5.1.1.1): AMUC_RS09890 (WP_012420878.1, 367 aa), AMUC_RS10720 (WP_012421035.1, 368 aa)
Not found in this genome: MurI (COG0796)

Pathway or system: Mureine biosynthesis.
